arsenic detoxification (mammals) in Pylaiella littoralis
Subsystem of phaeogem Pylaiella littoralis, a genome-scale metabolic model of Pylaiella littoralis. It holds 5 reactions.

reaction | equation | compartment | EC | gene rule | PMID
S-adenosyl-L-methionine:methylarsonite As-methyltransferase | 2 dimethylarsinous acid + dioxygen => 2 cacodylate + 2 H+ | cytosol | - | - | -
RXN-21019 | arsenous acid + 3 glutathione => arsenic triglutathione + 3 H2O | cytosol | - | - | -
RXN-22323 | methylarsonous acid + 2 glutathione => monomethylarsino-diglutathione + 2 H2O | cytosol | - | - | -
RXN-22324 | dimethylarsinous acid + glutathione => dimethylarsino-glutathione + H2O | cytosol | - | - | -
RXN-22337 | 2 methylarsonous acid + dioxygen => 2 methylarsonate + 2 H+ | cytosol | - | - | -